Aminobenzoate degradation - Pelosinus sp. UFO1
KEGG pathway puf00627
Organism: Pelosinus sp. UFO1 (Prokaryotes > Bacteria > other Bacillota > Pelosinus)
Derived from the reference map by orthology, which does not show that the pathway is active here.
Class: Metabolism > Xenobiotics biodegradation and metabolism

## Reactions
  Phenol => 4-Hydroxybenzoate. 4-Hydroxybenzoate <=> Phenol + CO2 (R01238, EC 4.1.1.61). Catalysed by flavin prenyltransferase: UFO1_2088.
  3-Hydroxy-5-oxohexanoate => 3-Hydroxy-5-oxohexanoyl-CoA. 3-Hydroxy-5-oxohexanoate + Acetyl-CoA <=> 3-Hydroxy-5-oxohexanoyl-CoA + Acetate (R07832, EC 2.8.3.8). Catalysed by acetate CoA/acetoacetate CoA-transferase alpha subunit: UFO1_0089, UFO1_0204, UFO1_1429, UFO1_1646, UFO1_3095; acetate CoA/acetoacetate CoA-transferase beta subunit: UFO1_0205, UFO1_1430, UFO1_1647, UFO1_3094.
